# RNA biosynthesis > RNA polymerase II-dependent transcription > transcription initiation > SNAP snRNA transcription factor complex > component SNAPC1

Organism: Helianthus annuus
Source: MapMan bin assignment (PLAZA 5.0)

Genes assigned to this bin (1):
- HanXRQChr06g0168691

Identifier: 15.3.3.7.1
Parent bin: RNA biosynthesis > RNA polymerase II-dependent transcription > transcription initiation > SNAP snRNA transcription factor complex
